A KEGG organism pathway
Organism: Alkalibacter rhizosphaerae (Prokaryotes > Bacteria > Clostridia > Alkalibacter)
Projected from a reference pathway through KEGG orthologs, so not all of it need apply to this organism.

Reaction sequence 1 (genes listed for only part of it):
1) GTP => 2,5-Diamino-6-(5-phospho-D-ribosylamino)pyrimidin-4(3H)-one. GTP + 4 H2O <=> Formate + 2,5-Diamino-6-(5-phospho-D-ribosylamino)pyrimidin-4(3H)-one + 2 Orthophosphate (R00425, EC 3.5.4.25). Catalysed by 3,4-dihydroxy 2-butanone 4-phosphate synthase / GTP cyclohydrolase II: J0B03_07750.
2) 2,5-Diamino-6-(5-phospho-D-ribosylamino)pyrimidin-4(3H)-one => 5-Amino-6-(5'-phosphoribosylamino)uracil. 2,5-Diamino-6-(5-phospho-D-ribosylamino)pyrimidin-4(3H)-one + H2O <=> 5-Amino-6-(5'-phosphoribosylamino)uracil + Ammonia (R03459, EC 3.5.4.26). Catalysed by diaminohydroxyphosphoribosylaminopyrimidine deaminase / 5-amino-6-(5-phosphoribosylamino)uracil reductase: ribD (J0B03_07760).
3) 5-Amino-6-(5'-phosphoribosylamino)uracil => 5-Amino-6-(5'-phospho-D-ribitylamino)uracil. 5-Amino-6-(5'-phospho-D-ribitylamino)uracil + NADP+ <=> 5-Amino-6-(5'-phosphoribosylamino)uracil + NADPH + H+ (R03458, EC 1.1.1.193). Catalysed by diaminohydroxyphosphoribosylaminopyrimidine deaminase / 5-amino-6-(5-phosphoribosylamino)uracil reductase: ribD.
4) 5-Amino-6-(5'-phospho-D-ribitylamino)uracil => 5-Amino-6-(1-D-ribitylamino)uracil. Reaction R07280. No gene is listed for this step.
5) New starting compound: D-Ribulose 5-phosphate => L-3,4-Dihydroxybutan-2-one 4-phosphate. D-Ribulose 5-phosphate <=> L-3,4-Dihydroxybutan-2-one 4-phosphate + Formate (R07281, EC 4.1.99.12). Catalysed by 3,4-dihydroxy 2-butanone 4-phosphate synthase / GTP cyclohydrolase II: J0B03_07750.
6) 5-Amino-6-(1-D-ribitylamino)uracil + L-3,4-Dihydroxybutan-2-one 4-phosphate => 6,7-Dimethyl-8-(D-ribityl)lumazine. 5-Amino-6-(1-D-ribitylamino)uracil + L-3,4-Dihydroxybutan-2-one 4-phosphate <=> 6,7-Dimethyl-8-(D-ribityl)lumazine + 2 H2O + Orthophosphate (R04457, EC 2.5.1.78). Catalysed by 6,7-dimethyl-8-ribityllumazine synthase: J0B03_07745.
7) 6,7-Dimethyl-8-(D-ribityl)lumazine => Riboflavin. 2 6,7-Dimethyl-8-(D-ribityl)lumazine <=> Riboflavin + 5-Amino-6-(1-D-ribitylamino)uracil (R00066, EC 2.5.1.9). Catalysed by riboflavin synthase: J0B03_07755.
8) Riboflavin => FMN. ATP + Riboflavin <=> ADP + FMN (R00549, EC 2.7.1.26). Catalysed by riboflavin kinase / FMN adenylyltransferase: J0B03_00925.
9) FMN => FAD. ATP + FMN <=> Diphosphate + FAD (R00161, EC 2.7.7.2). Catalysed by riboflavin kinase / FMN adenylyltransferase: J0B03_00925.

Further reactions:
* FMN => Reduced FMN. Reduced FMN + NADP+ <=> FMN + NADPH + H+ (R05706, EC 1.5.1.38). Catalysed by FMN reductase (NADPH): J0B03_10735.
* Dimethylallyl diphosphate => Dimethylallyl phosphate. Dimethylallyl diphosphate + H2O <=> Dimethylallyl phosphate + Orthophosphate (R12896, EC 3.6.1.-). Catalysed by ADP-ribose diphosphatase: J0B03_02200.

Name of this pathway: Riboflavin metabolism - Alkalibacter rhizosphaerae
KEGG pathway alka00740
Class: Metabolism > Metabolism of cofactors and vitamins
